# Cell wall organisation > hemicellulose > heteromannan > modification and degradation

Organism: Helianthus annuus
Source: MapMan bin assignment (PLAZA 5.0)

Cell wall organisation > hemicellulose > heteromannan > modification and degradation > mannan O-acetyltransferase (MOAT) (3):
- HanXRQChr06g0166881
- HanXRQChr16g0524021
- HanXRQChr17g0535141

Cell wall organisation > hemicellulose > heteromannan > modification and degradation > endo-beta-1,4-mannanase (15):
HanXRQChr02g0039191, HanXRQChr09g0266841, HanXRQChr14g0440531, HanXRQChr01g0008151, HanXRQChr02g0039241, HanXRQChr10g0289361, HanXRQChr08g0215831, HanXRQChr09g0266831, HanXRQChr01g0000541, HanXRQChr01g0008141, HanXRQChr02g0039211, HanXRQChr02g0040891, HanXRQChr01g0000561, HanXRQChr02g0040881, HanXRQChr17g0555121

Identifier: 21.2.3.2
Parent bin: Cell wall organisation > hemicellulose > heteromannan
Child terms with annotated genes: Cell wall organisation > hemicellulose > heteromannan > modification and degradation > mannan O-acetyltransferase (MOAT) (3); Cell wall organisation > hemicellulose > heteromannan > modification and degradation > endo-beta-1,4-mannanase (15)
